A KEGG organism pathway
Organism: Pantoea ananatis PA13 (Prokaryotes > Bacteria > Enterobacteria > Pantoea)
Genes are placed on KEGG's reference pathway by orthology. The organism may not use every step.

Interactions and regulation (reference wiring, genes placed by orthology)
Key: -> activation, -| inhibition, => induced expression, =| repressed expression, --- binding, -+- dissociation, ..> indirect effect, -/- lost interaction, ... state change.
Sulfate/Thiosulfate is linked to the complex of PAGR_g1255 [cysA] + PAGR_g1254 [cysW] + PAGR_g1253 [cysU] + PAGR_g1252 [cysP] (relation type not given)
Orthophosphate is linked to the complex of PAGR_g0055 [pstB]/PAGR_g1194 [pstB] + PAGR_g0056 [pstA]/PAGR_g1193 [pstA] + PAGR_g0057 [pstC]/PAGR_g1192 [pstC] + PAGR_g0058 [pstS]/PAGR_g3250 [pstS] (relation type not given)
Nitrate/Nitrite/Cyanate is linked to the complex of PAGR_g2446 [nrtC] + PAGR_g2447 [nrtB] + PAGR_g2448 [nrtA] (relation type not given)
L-Lysine/L-Arginine/L-Ornithine is linked to the complex of PAGR_g1551 [argT] + PAGR_g1366 [hisQ] + PAGR_g1367 [hisM] + PAGR_g1368 [hisP] (relation type not given)
L-Glutamine is linked to the complex of PAGR_g2879 [glnQ] + PAGR_g2878 [glnP] + PAGR_g2877 [glnH] (relation type not given)
Orthophosphoric monoester is linked to the complex of PAGR_g1639 [phnC] + PAGR_g1641 [phnE]/PAGR_g1642 [phnE] + PAGR_g1640 [phnD] (relation type not given)
L-Histidine is linked to the complex of PAGR_g1368 [hisP] + PAGR_g1366 [hisQ] + PAGR_g1367 [hisM] + PAGR_g1365 [hisJ] (relation type not given)
Taurine is linked to the complex of PAGR_g0389 [tauB] + PAGR_g0390 [tauC] + PAGR_g0388 [tauA] (relation type not given)
Alkanesulfonate is linked to the complex of PAGR_g2773 [ssuB] + PAGR_g2772 [ssuC] + PAGR_g1796 [ssuA]/PAGR_g2770 [ssuA] (relation type not given)
L-Arginine is linked to the complex of PAGR_g2823 [artP] + PAGR_g2825 [artQ] + PAGR_g2826 [artM] + PAGR_g2824 [artI] + PAGR_g2827 [artJ] (relation type not given)
L-Glutamate/L-Aspartate is linked to the complex of PAGR_g3026 [gltL] + PAGR_g3024 [gltJ] + PAGR_g3025 [gltK] + PAGR_g3023 [gltI] (relation type not given)
Octopine/Nopaline is linked to the complex of PAGR_g2884 [occP] + PAGR_g2886 [occQ] + PAGR_g2885 [occM] + PAGR_g2887 [occT] (relation type not given)
Thiamine is linked to the complex of PAGR_g3506 [thiQ] + PAGR_g3505 [thiP] + PAGR_g3504 [thiB] (relation type not given)
Fe3+ is linked to the complex of PAGR_g0765 [afuC]/PAGR_g3795 [afuC] + PAGR_g0767 [afuB]/PAGR_g3796 [afuB] + PAGR_g0766 [afuA]/PAGR_g3797 [afuA] (relation type not given)
Molybdate is linked to the complex of PAGR_g2955 [modF] + PAGR_g2950 [modC] + PAGR_g2951 [modB] + PAGR_g0033 [modA]/PAGR_g2952 [modA]/PAGR_g4044 [modA] (relation type not given)
L-Cystine is linked to the complex of PAGR_g1779 [tcyC] + PAGR_g1778 [tcyB] + PAGR_g1777 [tcyA] (relation type not given)
L-Amino acid is linked to the complex of PAGR_g0452 [aapP] + PAGR_g0453 [aapM] + PAGR_g0454 [aapQ] + PAGR_g0455 [aapJ] (relation type not given)
Putrescine is linked to the complex of PAGR_g2830 [potI] + PAGR_g2832 [potG] + PAGR_g2833 [potF] + PAGR_g2831 [potH] (relation type not given)
Maltose/Maltodextrin is linked to the complex of PAGR_g2195 [malK]/PAGR_g3957 [malK] + PAGR_g2198 [malG] + PAGR_g2197 [malF] + PAGR_g2196 [malE] (relation type not given)
Betaine/Choline/L-Proline is linked to the complex of PAGR_g1042 [proV] + PAGR_g1041 [proW] + PAGR_g1040 [proX] (relation type not given)
Betaine/Choline/L-Proline is linked to the complex of PAGR_g2131 [opuA]/PAGR_g2905 [opuA] + PAGR_g2132 [opuBD] group (PAGR_g2132 [opuBD], PAGR_g2134 [opuBD], PAGR_g2904 [opuBD], PAGR_g2906 [opuBD]) + PAGR_g2133 [opuC]/PAGR_g2907 [opuC] (relation type not given)
Galactose oligosaccharide/Cyclomaltodextrin/Maltodextrin is linked to PAGR_g2195 [malK]/PAGR_g3957 [malK] (relation type not given)
L-Valine/L-Leucine/L-Isoleucine is linked to the complex of PAGR_g0318 [livF] + PAGR_g0317 [livG] + PAGR_g0316 [livM] + PAGR_g0315 [livH] + PAGR_g0314 [livK] (relation type not given)
Melibiose/Raffinose/Isomaltotriose is linked to the complex of PAGR_g3953 [msmG] + PAGR_g3954 [msmF] + PAGR_g3955 [msmE] (relation type not given)
Mannitol/D-Sorbitol is linked to PAGR_g2195 [malK]/PAGR_g3957 [malK] (relation type not given)
D-Methionine is linked to the complex of PAGR_g3377 [metN] + PAGR_g3378 [metI] + PAGR_g3379 [metQ]/PAGR_p064 [metQ] (relation type not given)
Urea is linked to the complex of PAGR_g2941 [urtE]/PAGR_g3558 [urtE] + PAGR_g3557 [urtD] + PAGR_g3556 [urtC] + PAGR_g3555 [urtB] + PAGR_g3554 [urtA] (relation type not given)
Oligopeptide is linked to the complex of PAGR_g2011 [oppF] + PAGR_g2010 [oppD] + PAGR_g2009 [oppC] + PAGR_g2008 [oppB] + PAGR_g2006 [oppA]/PAGR_g2007 [oppA]/PAGR_g2089 [oppA] (relation type not given)
Dipeptide/Heme/5-Aminolevulinate is linked to the complex of PAGR_g4151 [dppF] + PAGR_g4152 [dppD] + PAGR_g4153 [dppC] + PAGR_g4154 [dppB] + PAGR_g2121 [dppA]/PAGR_g4155 [dppA] (relation type not given)
alpha,alpha-Trehalose/Maltose is linked to PAGR_g2195 [malK]/PAGR_g3957 [malK] (relation type not given)
Glutathione is linked to the complex of PAGR_g2862 [gsiA]/PAGR_p129 [gsiA] + PAGR_g2859 [gsiD]/PAGR_p132 [gsiD] + PAGR_g2860 [gsiC]/PAGR_p131 [gsiC] + PAGR_g2861 [gsiB]/PAGR_p130 [gsiB] (relation type not given)
Phospholipid is linked to the complex of PAGR_g3745 [mlaF] + PAGR_g3744 [mlaE] + PAGR_g3742 [mlaC] + PAGR_g3743 [mlaD] + PAGR_g3741 [mlaB] (relation type not given)
L-Arabinose is linked to the complex of PAGR_g2284 [araG] + PAGR_g2283 [araH] + PAGR_g2285 [araF] (relation type not given)
Methyl beta-D-galactoside is linked to the complex of PAGR_g1489 [mglA] + PAGR_g1490 [mglC] + PAGR_g1488 [mglB] (relation type not given)
D-Xylose is linked to the complex of PAGR_g0049 [xylG] + PAGR_g0048 [xylH] + PAGR_g0050 [xylF] (relation type not given)
AI-2/D-Ribose/D-Xylose is linked to the complex of PAGR_g0083 [rbsA] group (PAGR_g0083 [rbsA], PAGR_g1644 [rbsA], PAGR_g2233 [rbsA], PAGR_g3673 [rbsA], PAGR_g3909 [rbsA]) + PAGR_g0084 [rbsC] group (PAGR_g0084 [rbsC], PAGR_g1645 [rbsC], PAGR_g2232 [rbsC], PAGR_g3674 [rbsC], PAGR_g3910 [rbsC]) + PAGR_g0085 [rbsB] group (PAGR_g0085 [rbsB], PAGR_g1646 [rbsB], PAGR_g2234 [rbsB], PAGR_g3671 [rbsB], PAGR_g3911 [rbsB]) (relation type not given)
D-Galactofuranose is linked to the complex of PAGR_g2321 [ytfQ] + PAGR_g2320 [ytfR] + PAGR_g2318 [ytfT]/PAGR_g2319 [ytfT] (relation type not given)
Erythritol is linked to the complex of PAGR_g2438 [eryE] + PAGR_g2437 [eryF] + PAGR_g2440 [eryG] (relation type not given)
sn-Glycerol 3-phosphate is linked to the complex of PAGR_g0322 [ugpC]/PAGR_p181 [ugpC] + PAGR_g0321 [ugpE]/PAGR_p178 [ugpE] + PAGR_g0320 [ugpA]/PAGR_p179 [ugpA] + PAGR_g0319 [ugpB]/PAGR_p180 [ugpB] (relation type not given)
myo-Inositol is linked to the complex of PAGR_g1608 [inositol transport system ATP-binding protein] + PAGR_g1609 [inositol transport system permease protein] + PAGR_g1607 [inositol transport system substrate-binding protein] (relation type not given)
Inositol 1-phosphate is linked to the complex of PAGR_g1316 [inoK] + PAGR_g1315 [inoG] + PAGR_g1314 [inoF] + PAGR_g1313 [inoE] (relation type not given)

Genes
PAGR_g1252: thiosulfate-binding protein CysP [K02048]
PAGR_g0165: sulfate-binding protein precursor Sbp [K23163]
PAGR_g1253: sulfate transport system permease protein CysU [K02046]
PAGR_g1254: sulfate transport system permease protein CysW [K02047]
PAGR_g1255: sulfate/thiosulfate import ATP-binding protein CysA [K02045; EC 7.3.2.3]
PAGR_g2448: nitrate transport protein NrtA [K15576]
PAGR_g2447: nitrate transport permease protein NrtB [K15577]
PAGR_g2446: nitrate transport protein NasD [K15578; EC 7.3.2.4]
PAGR_g0388: taurine-binding periplasmic protein precursor TauA [K15551]
PAGR_g0390: taurine transport system permease protein TauC [K15552]
PAGR_g0389: taurine import ATP-binding protein TauB [K10831; EC 7.6.2.7]
PAGR_g1796: aliphatic sulfonates-binding protein SsuA [K15553]
PAGR_g2770: alkanesulfonate transporter substrate-binding subunit SsuA [K15553]
PAGR_g2772: aliphatic sulfonate transport permease protein SsuC [K15554]
PAGR_g2773: aliphatic sulfonate transport ATP-binding protein SsuB [K15555; EC 7.6.2.14]
PAGR_g0033: molybdate-binding periplasmic protein precursor ModA [K02020]
PAGR_g2952: molybdate-binding periplasmic protein ModA [K02020]
PAGR_g4044: molybdate ABC transporter periplasmic molybdate-binding protein ModA [K02020]
PAGR_g2951: molybdenum transport system permease ModB [K02018]
PAGR_g2950: molybdenum import ATP-binding protein ModC [K02017; EC 7.3.2.5]
PAGR_g2955: molybdenum transport ATP-binding protein ModF [K05776]
PAGR_g0766: family 1 extracellular solute-binding protein PotD [K02012]
PAGR_g3797: iron ABC transporter substrate-binding protein [K02012]
PAGR_g0767: putative ABC transporter permease ModB [K02011]
PAGR_g3796: iron ABC transporter transmembrane protein [K02011]
PAGR_g0765: ferric cations import ATP-binding protein FbpC [K02010; EC 7.2.2.7]
PAGR_g3795: iron ABC transporter ATP-binding protein [K02010; EC 7.2.2.7]
PAGR_g3504: thiamine ABC transporter periplasmic-binding protein TbpA [K02064]
PAGR_g3505: thiamine transport system permease ThiP [K02063]
PAGR_g3506: thiamine transport ATP-binding protein ThiQ [K02062; EC 7.6.2.15]
PAGR_g2833: putrescine-binding periplasmic protein PotF [K11073]
PAGR_g2830: putrescine transport system permease protein PotI [K11074]
PAGR_g2831: putrescine transport system permease protein PotH [K11075]
PAGR_g2832: putrescine transporter ATP-binding subunit PotG [K11076; EC 7.6.2.16]
PAGR_g1040: glycine betaine-binding periplasmic protein ProX [K02002]
PAGR_g1041: glycine betaine/L-proline transport system permease proW [K02001]
PAGR_g1042: glycine betaine/L-proline transport ATP-binding protein ProV [K02000; EC 7.6.2.9]
PAGR_g2133: glycine betaine ABC transporter substrate-binding protein OpuCC [K05845]
PAGR_g2907: transport system permease YehZ [K05845]
PAGR_g2132: glycine betaine/carnitine/choline transport system permease OpuCB [K05846]
PAGR_g2134: nner membrane ABC transporter permease protein YehW [K05846]
PAGR_g2904: ABC transporter permease YehW [K05846]
PAGR_g2906: osmoprotectant uptake system permease YehY [K05846]
PAGR_g2131: choline transport ATP-binding protein OpuBA [K05847; EC 7.6.2.9]
PAGR_g2905: ABC transporter YehX [K05847; EC 7.6.2.9]
PAGR_g2196: maltose-binding periplasmic protein MalE [K10108]
PAGR_g2197: maltose transport system permease MalF [K10109]
PAGR_g2198: maltose transport system permease MalG [K10110]
PAGR_g2195: maltose/maltodextrin import ATP-binding protein MalK [K10111; EC 7.5.2.-]
PAGR_g3957: lactose transport ATP-binding protein LacK [K10111; EC 7.5.2.-]
PAGR_g3955: multiple sugar-binding protein MsmE [K10117]
PAGR_g3954: sugar ABC transporter permease YurN [K10118]
PAGR_g3953: sugar ABC transporter permease AraQ [K10119]
PAGR_g3742: toluene tolerance family protein YrbC [K07323]
PAGR_g3743: toluene tolerance ABC transporter periplasmic subunit YrbD [K02067]
PAGR_g3744: toluene tolerance ABC transporter permease subunit YrbE [K02066]
PAGR_g3741: anti-sigma factor antagonist YrbB [K07122]
PAGR_g3745: toluene tolerance ABC efflux transporter ATP-binding protein YrbF [K02065]
PAGR_g0085: D-ribose-binding periplasmic protein precursor RbsB [K10439]
PAGR_g1646: D-ribose-binding protein precursor RbsB [K10439]
PAGR_g2234: ribose-binding periplasmic protein RbsB [K10439]
PAGR_g3671: D-ribose-binding periplasmic protein RbsB [K10439]
PAGR_g3911: ribose ABC transporter, periplasmic ribose-binding protein [K10439]
PAGR_g0084: ribose transport system permease protein RbsC [K10440]
PAGR_g1645: ribose transport system permease protein RbsC [K10440]
PAGR_g2232: ribose transport system permease RbsC [K10440]
PAGR_g3674: ribose transport system permease RbsC [K10440]
PAGR_g3910: ribose transport system permease RbsC [K10440]
PAGR_g0083: ribose transport ATP-binding protein RbsA [K10441; EC 7.5.2.7]
PAGR_g1644: ribose transport ATP-binding protein RbsA [K10441; EC 7.5.2.7]
PAGR_g2233: ribose transport ATP-binding protein RbsA [K10441; EC 7.5.2.7]
PAGR_g3673: ribose transport ATP-binding protein RbsA [K10441; EC 7.5.2.7]
PAGR_g3909: ribose transport ATP-binding protein RbsA [K10441; EC 7.5.2.7]
PAGR_g0082: high affinity ribose transport protein RbsD [K06726; EC 5.4.99.62]
PAGR_g2285: L-arabinose-binding periplasmic protein AraF [K10537]
PAGR_g2283: L-arabinose transport system permease protein AraH [K10538]
PAGR_g2284: L-arabinose transport ATP-binding protein AraG [K10539; EC 7.5.2.12]
PAGR_g2321: ABC transporter periplasmic-binding protein YtfQ [K23508]
PAGR_g2318: inner membrane ABC transporter permease protein YjfF [K23509]
PAGR_g2319: inner membrane ABC transporter permease YtfT [K23509]
PAGR_g2320: ABC-type sugar transport system ATPase component YtfR [K10820; EC 7.5.2.9]
PAGR_g1488: periplasmic-binding protein/LacI transcriptional regulator MglB [K10540]
PAGR_g1490: galactoside transport system permease MglC [K10541]
PAGR_g1489: galactoside transport ATP-binding protein MglA [K10542; EC 7.5.2.11]
PAGR_g0050: D-xylose transporter subunit XylF [K10543]
PAGR_g0048: xylose transport system permease protein XylH [K10544]
PAGR_g0049: D-xylose transport ATP-binding protein XylG [K10545; EC 7.5.2.10]
PAGR_g2440: D-ribose-binding periplasmic protein RbsB [K17202]
PAGR_g2437: ribose transport system permease protein RbsC [K17203]
PAGR_g2438: ribose transport ATP-binding protein RbsA [K17204]
PAGR_g1607: rhizopine-binding protein MocB [K17213]
PAGR_g1609: ribose transport system permease RbsC [K17214]
PAGR_g1608: galactoside transport ATP-binding protein MglA [K17215]
PAGR_g1313: family 1 extracellular solute-binding protein MalE [K17237]
PAGR_g1314: sugar ABC transporter permease protein UgpA [K17238]
PAGR_g1315: inner membrane ABC transporter permease protein YcjP [K17239]
PAGR_g1316: lactose transport ATP-binding protein LacK [K17240]
PAGR_g0319: glycerol-3-phosphate-binding periplasmic protein precursor UgpB [K05813]
PAGR_p180: glycerol-3-phosphate-binding periplasmic protein UgpB [K05813]
PAGR_g0320: SN-glycerol-3-phosphate transport system permease protein UgpA [K05814]
PAGR_p179: sugar ABC transporter permease YurN [K05814]
PAGR_g0321: SN-glycerol-3-phosphate transport system permease protein UgpE [K05815]
PAGR_p178: L-arabinose transport system permease AraQ [K05815]
PAGR_g0322: SN-glycerol-3-phosphate transport ATP-binding protein UgpC [K05816; EC 7.6.2.10]
PAGR_p181: maltose/maltodextrin import ATP-binding protein MalK [K05816; EC 7.6.2.10]
PAGR_g0058: phosphate-binding periplasmic protein precursor PstS [K02040]
PAGR_g3250: phosphate-binding protein PstS [K02040]
PAGR_g0057: phosphate transport system permease protein PstC [K02037]
PAGR_g1192: phosphate transport system permease protein PstC [K02037]
PAGR_g0056: phosphate transport system permease protein PstA [K02038]
PAGR_g1193: phosphate transport system permease protein PstA1 [K02038]
PAGR_g0055: phosphate ABC transporter ATPase subunit PstB [K02036; EC 7.3.2.1]
PAGR_g1194: phosphate import ATP-binding protein PstB1 [K02036; EC 7.3.2.1]
PAGR_g1640: phosphonates-binding periplasmic protein precursor PhnD [K02044]
PAGR_g1641: phosphite transport system permease PtxC [K02042]
PAGR_g1642: phosphonates transport system permease PhnE [K02042]
PAGR_g1639: phosphonates import ATP-binding protein PhnC [K02041; EC 7.3.2.2]
PAGR_g1551: lysine-arginine-ornithine-binding periplasmic protein precursor ArgT [K10013]
PAGR_g1367: histidine transport system permease protein HisM [K10015]
PAGR_g1366: histidine transport system permease protein HisQ [K10016]
PAGR_g1368: histidine transport ATP-binding protein HisP [K10017; EC 7.4.2.1]
PAGR_g1365: lysine-arginine-ornithine-binding periplasmic protein ArgT [K10014]
PAGR_g2877: glutamine-binding periplasmic protein GlnH [K10036]
PAGR_g2878: glutamine ABC transporter permease GlnP [K10037]
PAGR_g2879: glutamine transport ATP-binding protein glnQ [K10038; EC 7.4.2.1]
PAGR_g2827: arginine-binding periplasmic protein 2 ArtJ [K09996]
PAGR_g2824: arginine-binding periplasmic protein 1 ArtI [K09997]
PAGR_g2826: arginine transport system permease protein ArtM [K09998]
PAGR_g2825: arginine transport system permease protein ArtQ [K09999]
PAGR_g2823: arginine transport ATP-binding protein ArtP [K10000; EC 7.4.2.1]
PAGR_g3023: glutamate/aspartate periplasmic-binding protein GltI [K10001]
PAGR_g3025: glutamate/aspartate transport system permease GltK [K10002]
PAGR_g3024: glutamate/aspartate transport system permease GltJ [K10003]
PAGR_g3026: glutamate/aspartate transport ATP-binding protein GltL [K10004; EC 7.4.2.1]
PAGR_g2887: nopaline-binding periplasmic protein NocT [K10018]
PAGR_g2885: octopine transport system permease OccM [K10019]
PAGR_g2886: octopine transport system permease OccQ [K10020]
PAGR_g2884: histidine transport ATP-binding protein HisP [K10021; EC 7.4.2.1]
PAGR_g0455: putative amino-acid ABC transporter-binding protein YhdW [K09969]
PAGR_g0454: amino acid ABC transporter permease protein YhdX [K09970]
PAGR_g0453: inner membrane amino-acid ABC transporter permease protein YhdY [K09971]
PAGR_g0452: amino-acid ABC transporter ATP-binding protein YhdZ [K09972; EC 7.4.2.1]
PAGR_g1777: cystine transporter subunit FliY [K02424]
PAGR_g1778: inner membrane amino-acid ABC transporter permease protein YecS [K10009]
PAGR_g1779: amino-acid ABC transporter ATP-binding protein YecC [K10010; EC 7.4.2.1]
PAGR_g0314: leucine ABC transporter subunit substrate-binding protein LivK [K01999]
PAGR_g0315: high-affinity branched-chain amino acid transport system permease protein LivH [K01997]
PAGR_g0316: high-affinity branched-chain amino acid transport system permease protein LivM [K01998]
PAGR_g0317: high-affinity branched-chain amino acid transport system permease protein LivG [K01995]
PAGR_g0318: high-affinity branched-chain amino acid transport system permease protein LivF [K01996]
PAGR_g3379: D-methionine-binding lipoprotein MetQ [K02073]
PAGR_p064: D-methionine-binding lipoprotein MetQ [K02073]
PAGR_g3378: D-methionine transport system permease MetI [K02072]
PAGR_g3377: D-methionine transport ATP-binding protein MetN [K02071]
PAGR_g3554: aliphatic amidase expression-regulating protein AmiC [K11959]
PAGR_g3555: high-affinity branched-chain amino acid transport system permease BraD [K11960]
PAGR_g3556: high-affinity branched-chain amino acid transport system permease LivM [K11961]
PAGR_g3557: high-affinity branched-chain amino acid transport ATP-binding protein BraF [K11962]
PAGR_g2941: high-affinity branched-chain amino acid transport ATP-binding protein BraG [K11963]
PAGR_g3558: high-affinity branched-chain amino acid transport ATP-binding protein BraG [K11963]
PAGR_g2006: periplasmic oligopeptide-binding protein OppA [K15580]
PAGR_g2007: periplasmic oligopeptide-binding protein OppA [K15580]
PAGR_g2089: periplasmic murein peptide-binding protein MppA [K15580]
PAGR_g2008: oligopeptide transport system permease protein OppB [K15581]
PAGR_g2009: oligopeptide transport system permease protein OppC [K15582]
PAGR_g2010: oligopeptide transport ATP-binding protein OppD [K15583]
PAGR_g2011: oligopeptide transport ATP-binding protein OppF [K10823]
PAGR_g2121: eriplasmic dipeptide transport protein DppA [K12368]
PAGR_g4155: dipeptide transport system periplasmic protein DppA [K12368]
PAGR_g4154: dipeptide transport system permease DppB [K12369]
PAGR_g4153: dipeptide transport system permease DppC [K12370]
PAGR_g4152: dipeptide transport ATP-binding protein DppD [K12371]
PAGR_g4151: dipeptide transport ATP-binding protein DppF [K12372]
PAGR_g2076: peptide transport periplasmic protein SapA [K19226]
PAGR_g2075: peptide transport system permease protein SapB [K19227]
PAGR_g2074: peptide transport system permease protein SapC [K19228]
PAGR_g2073: peptide transport system ATP-binding protein SapD [K19229]
PAGR_g2072: peptide transport system ATP-binding protein SapF [K19230]
PAGR_g2861: family 5 extracellular solute-binding protein YliB [K13889]
PAGR_p130: ABC transportter periplasmic substrate-binding protein YliB [K13889]
PAGR_g2860: inner membrane ABC transporter permease YliC [K13890]
PAGR_p131: ABC transporter permease YliC [K13890]
PAGR_g2859: oligopeptide ABC transporter permease YliD [K13891]
PAGR_p132: ABC transporter permease YliD [K13891]
PAGR_g2862: putative ABC transporter ATP-binding protein YliA [K13892]
PAGR_p129: ABC transporter ATP-binding protein YliA [K13892]
PAGR_g1459: ABC-type dipeptide transport system periplasmic component YejA [K13893]

Name of this pathway: ABC transporters - Pantoea ananatis PA13
KEGG pathway paq02010
Class: Environmental Information Processing > Membrane transport
